L-histidine biosynthesis

Organism: Setaria italica
Source: SetariaCyc table of 20230103 (computationally predicted pathway/genome database)

Reaction steps:
1. ATP + 5-phospho-α-D-ribose 1-diphosphate <=> 1-(5-phospho-β-D-ribosyl)-ATP + diphosphate (EC 2.4.2.17; ATPPHOSPHORIBOSYLTRANS-RXN)
   enzyme: ATP phosphoribosyltransferase, encoded by Seita.9G550200, Seita.2G250400
2. 1-(5-phospho-β-D-ribosyl)-ATP + H2O => 1-(5-phospho-β-D-ribosyl)-AMP + diphosphate + H+ (EC 3.6.1.31; HISTPRATPHYD-RXN)
   enzyme: phosphoribosyl-ATP pyrophosphatase, encoded by Seita.5G041800
3. 1-(5-phospho-β-D-ribosyl)-AMP + H2O => 1-(5-phospho-β-D-ribosyl)-5-[(5-phosphoribosylamino)methylideneamino]imidazole-4-carboxamide (EC 3.5.4.19; HISTCYCLOHYD-RXN)
   enzyme: phosphoribosyl-AMP cyclohydrolase, encoded by Seita.5G041800
4. 1-(5-phospho-β-D-ribosyl)-5-[(5-phosphoribosylamino)methylideneamino]imidazole-4-carboxamide => phosphoribulosylformimino-AICAR-phosphate (EC 5.3.1.16; PRIBFAICARPISOM-RXN)
   enzyme: 1-(5-phosphoribosyl)-5-[(5-phosphoribosylamino)methylideneamino]imidazole-4-carboxamide isomerase, encoded by Seita.3G249800
5. phosphoribulosylformimino-AICAR-phosphate + L-glutamine => H+ + L-glutamate + D-erythro-1-(imidazol-4-yl)-glycerol 3-phosphate + 5-amino-1-(5-phospho-D-ribosyl)imidazole-4-carboxamide (EC 4.3.2.10; GLUTAMIDOTRANS-RXN)
   enzyme: imidazole glycerol phosphate synthase, encoded by Seita.9G464600
6. D-erythro-1-(imidazol-4-yl)-glycerol 3-phosphate => 3-(imidazol-4-yl)-2-oxopropyl phosphate + H2O (EC 4.2.1.19; IMIDPHOSDEHYD-RXN)
   enzyme: imidazoleglycerol-phosphate dehydratase, encoded by Seita.7G238800
7. 3-(imidazol-4-yl)-2-oxopropyl phosphate + L-glutamate <=> L-histidinol phosphate + 2-oxoglutarate (EC 2.6.1.9; HISTAMINOTRANS-RXN)
   enzyme: histidinol-phosphate aminotransferase, encoded by Seita.1G292000
8. L-histidinol phosphate + H2O => histidinol + phosphate (EC 3.1.3.15; HISTIDPHOS-RXN; location: periplasm (sensu Gram-negative Bacteria), cytosol)
   enzyme: histidinol-phosphatase, encoded by Seita.5G054400
9. histidinol + NAD+ <=> H+ + histidinal + NADH (EC 1.1.1.23; HISTOLDEHYD-RXN)
   enzyme: histidinol dehydrogenase, encoded by Seita.9G065600
10. histidinal + NAD+ + H2O => 2 H+ + L-histidine + NADH (EC 1.1.1.23; HISTALDEHYD-RXN)
   enzyme: histidinal dehydrogenase, encoded by Seita.9G065600

Genes (9): Seita.9G550200, Seita.2G250400, Seita.5G041800, Seita.3G249800, Seita.9G464600, Seita.7G238800, Seita.1G292000, Seita.5G054400, Seita.9G065600

Identifier: HISTSYN-PWY
Pathway class: L-histidine Biosynthesis
Linked pathways: 5-amino-1-(5-phospho-D-ribosyl)imidazole-4-carboxamide -> Inosine-5'-phosphate Biosynthesis; 5-phospho-α-D-ribose 1-diphosphate -> PRPP biosynthesis
Evidence in the reference record: experimental

Summary (from the reference record of this pathway):
The pathway in plants is essentially the same as that operating in microorganisms. However, there are a few noteworthy differences between the plant enzymes and the microbial enzymes: 1) the second and third steps are catalyzed by a single bifunctional enzyme in plants. 2) the fifth step, conversion of phosphoribulosylformimino-AICAR-phosphate (BBM III) to D-erythro-1-(imidazol-4-yl)-glycerol 3-phosphate (IGP) and 5-amino-1-(5-phospho-D-ribosyl)imidazole-4-carboxamide (AICAR), requires two catalytic functions, including the transfer of an amide from L-glutamine, and a cyclization reaction. In prokaryotes, these two catalytic activities are encoded by two genes whose proteins form a complex. In yeast and plants, this conversion is catalyzed by a bifunctional enzyme. 3) like the yeast enzyme but unlike the E. coli enzyme, the plant imidazoleglycerol-phosphate dehydratase is a monofunctional enzyme lacking the histidinol phosphatase activity. In all organisms operating the pathway, the enzyme catalyzing the first step is feedback-inhibited by L-histidine. In plants, the entire pathway is located inside the chloroplast. Plant histidine biosynthesis has been recently reviewed in [PMID 16547652]. The overall level of histidine present in Arabidopsis plants seems to be controlled by the activity of the first enzyme in the pathway because overexpression of either AT1G58080 or AT1G09795 increases the total free histidine content measured in the rosette leaves of Arabidopsis plants. Meanwhile, overexpression of seven downstream genes in the pathway fails to increase the histidine levels [PMID 19486323].
